Organism: Oryza sativa ssp. indica
Source: MapMan bin assignment (PLAZA 5.0)

Genes assigned to this bin (1):
- OsR498G0305813300.01

MapMan bin: Nucleotide metabolism > purines > ribonucleotide (RN) anabolism > adenylosuccinate lyase
Identifier: 6.1.1.8
Parent bin: Nucleotide metabolism > purines > ribonucleotide (RN) anabolism
